Coenzyme metabolism > FMN/FAD biosynthesis > lumazine synthase (RibE)
Erigeron canadensis, MapMan bin assignment (PLAZA 5.0)

Identifier: 7.10.7
Parent bin: Coenzyme metabolism > FMN/FAD biosynthesis

Genes assigned to this bin (1):
- ECA233G0955
